Organism: Trifolium pratense
Source: MapMan bin assignment (PLAZA 5.0)

Genes assigned to this bin (1):
- TPR.G15949

MapMan bin: Multi-process regulation > RAM (Regulation of Ace2 and Morphogenesis) signalling > scaffold component (FRY)
Identifier: 27.12.5
Parent bin: Multi-process regulation > RAM (Regulation of Ace2 and Morphogenesis) signalling
